Pathway: Oxidative phosphorylation - Schinkia acidoalkalinis CFF1
KEGG pathway sacl00190
Organism: Schinkia acidoalkalinis CFF1
Projected from a reference pathway through KEGG orthologs, so not all of it need apply to this organism.
Only part of this genome's gene assignments is listed here.
Class: Metabolism > Energy metabolism

Reactions:
Ubiquinone + NADH + H+ => Ubiquinol + NAD+. Ubiquinone + NADH + H+ + 4 H+ <=> Ubiquinol + NAD+ + 4 H+ (R11945, EC 7.1.1.2). Catalysed by NADH-quinone oxidoreductase subunit H: nuoH (ACNQFZ_12520).

Other genes on the map:
atpE (ACNQFZ_12465): F-type H+-transporting ATPase subunit c [K02110]
atpA (ACNQFZ_12480): F-type H+/Na+-transporting ATPase subunit alpha [K02111; EC 7.1.2.2, 7.2.2.1]
ctaF (ACNQFZ_03770): cytochrome c oxidase subunit IV [K02277; EC 7.1.1.9]
qoxC (ACNQFZ_07235): cytochrome aa3-600 menaquinol oxidase subunit III [K02828; EC 7.1.1.5]
qcrB (ACNQFZ_18125): quinol---cytochrome c reductase cytochrome b subunit, bacillus type [K03887; EC 7.1.1.8]

Modules complete in this genome:
Cytochrome bc1 complex respiratory unit (M00151)
Cytochrome c oxidase, prokaryotes (M00155)
Cytochrome aa3-600 menaquinol oxidase (M00416)
F-type ATPase, prokaryotes and chloroplasts (M00157)
